Organism: Amphritea japonica ATCC BAA-1530. Proteins placed by automatic annotation (unreviewed entries).

Sub-pathway: L-ectoine from L-aspartate 4-semialdehyde
Step 1 of 3: diaminobutyrate--2-oxoglutarate transaminase (EC 2.6.1.76). Genes: ectB (AMJAP_2298, A0A7R6PCI6)
  L-2,4-diaminobutanoate + 2-oxoglutarate = L-aspartate 4-semialdehyde + L-glutamate [RHEA:11160]
Step 2 of 3: diaminobutyrate acetyltransferase (EC 2.3.1.178). Genes: ectA (AMJAP_2299, A0A7R6P6I8)
  L-2,4-diaminobutanoate + acetyl-CoA = (2S)-4-acetamido-2-aminobutanoate + CoA + H(+) [RHEA:16901]
Step 3 of 3: ectoine synthase (EC 4.2.1.108). Genes: ectC (AMJAP_2297, A0A7R6PBE3)
  (2S)-4-acetamido-2-aminobutanoate = L-ectoine + H2O [RHEA:17281]

Pathway: ectoine biosynthesis (amine and polyamine biosynthesis) in Amphritea japonica ATCC BAA-1530.
